L-proline biosynthesis in Klebsiella aerogenes KCTC 2190

Class: Amino-acid biosynthesis. Proteins placed by automatic annotation (unreviewed entries).

Sub-pathway: L-glutamate 5-semialdehyde from L-glutamate
Step 1 of 2: glutamate 5-kinase (EC 2.7.2.11). Genes: proB (EAE_12155, A0A0H3FPF8)
  L-glutamate + ATP = L-glutamyl 5-phosphate + ADP [RHEA:14877]
Step 2 of 2: glutamate-5-semialdehyde dehydrogenase (EC 1.2.1.41). Genes: proA (EAE_12150, A0A0H3FSC9)
  L-glutamate 5-semialdehyde + phosphate + NADP(+) = L-glutamyl 5-phosphate + NADPH + H(+) [RHEA:19541]

Sub-pathway: L-proline from L-glutamate 5-semialdehyde
Step 1 of 1: pyrroline-5-carboxylate reductase (EC 1.5.1.2). Genes: proC (EAE_12380, A0A0H3FPI9)
  L-proline + NADP(+) = (S)-1-pyrroline-5-carboxylate + NADPH + 2 H(+) [RHEA:14109]
  L-proline + NAD(+) = (S)-1-pyrroline-5-carboxylate + NADH + 2 H(+) [RHEA:14105]
